A KEGG organism pathway
Organism: Streptomyces finlayi (Prokaryotes > Bacteria > Actinomycetota > Streptomyces)
Genes are placed on KEGG's reference pathway by orthology. The organism may not use every step.

Genes
F0344_32310: alpha-L-fucosidase [K01206; EC 3.2.1.51]
F0344_13190: family 20 glycosylhydrolase [K12373; EC 3.2.1.52]
F0344_22690: family 20 glycosylhydrolase [K12373; EC 3.2.1.52]
F0344_25700: exo-alpha-sialidase [K01186; EC 3.2.1.18]
F0344_24705: hyaluronidase [K01197; EC 3.2.1.35]

The pathway described above: Lysosome - Streptomyces finlayi
KEGG pathway sfiy04142
Class: Cellular Processes > Transport and catabolism
